Anig_draft (panAsp-GEM): Transport (part 1 of 2)
Organism: Aspergillus niger
441 reactions and 165 genes.
The model file names no subsystems; reactions are grouped by the subsystem or pathway that their identifiers have in BiGG, VMH, KEGG or MetaCyc, so a group may be only a fragment of its pathway.

reaction | equation | compartment | EC | gene rule | PMID
3-methyl-2-oxobutanoate hydroxymethyltransferase | Water [cytoplasm] + 5,10-Methylenetetrahydrofolate [cytoplasm] + 2-Oxoisovalerate (mitochondrial) [mitochondria] → 2-Dehydropantoate [cytoplasm] + Tetrahydrofolate [cytoplasm] | several | 2.1.2.11 | 1148025 | -
r1166 | Tetrahydrofolate [cytoplasm] ⇌ Tetrahydrofolate (mitochondrial) [mitochondria] | several | - | 1145113 | -
Glycerol 3-phosphate dehydrogenase (FAD dependent) (FAD-dependent sn-glycerol-3-phosphate dehydrogenase) | FAD (mitochondrial) [mitochondria] + sn-Glycerol 3-phosphate [cytoplasm] ⇌ FADH2 (mitochondrial) [mitochondria] + Glycerone phosphate [cytoplasm] | several | 1.1.5.3 | 51359 | -
Alternative NADH-ubiquinone oxidoreductase (intermembrane space facing) | NADH [cytoplasm] + Ubiquinone (mitochondrial) [mitochondria] → NAD+ [cytoplasm] + Ubiquinol (mitochondrial) [mitochondria] | several | 1.6.5.3 | 1079838 or 1184033 | -
NADPH dehydrogenase (quinone) (NADPH oxidase) | NADPH [cytoplasm] + Ubiquinone (mitochondrial) [mitochondria] → NADP+ [cytoplasm] + Ubiquinol (mitochondrial) [mitochondria] | several | 1.6.99.1 | 1126450 | -
Dihydroorotate dehydrogenase | (S)-Dihydroorotate [cytoplasm] + Ubiquinone (mitochondrial) [mitochondria] → Orotate [cytoplasm] + Ubiquinol (mitochondrial) [mitochondria] | several | 1.3.1.14 | 1181799 | -
Carnitine transport reaction | Dodecanoyl-carnitine [cytoplasm] + Carnitine [mitochondria] → Dodecanoyl-carnitine [mitochondria] + Carnitine [cytoplasm] | several | - | 1184557 | -
Carnitine transport reaction | Carnitine [mitochondria] + Acetyl-carnitine [cytoplasm] ⇌ Carnitine [cytoplasm] + Acetyl-carnitine [mitochondria] | several | - | 1184557 | -
Carnitine transport reaction | Carnitine [mitochondria] + O-octanoylcarnitine [cytoplasm] ⇌ Carnitine [cytoplasm] + O-octanoylcarnitine [mitochondria] | several | - | - | -
Carnitine transport reaction | Dodecanoyl-carnitine [cytoplasm] + Carnitine [peroxisome] ⇌ Carnitine [cytoplasm] + Dodecanoyl-carnitine [peroxisome] | several | - | - | -
Carnitine transport reaction | Tetradecanoyl-carnitine [cytoplasm] + Carnitine [peroxisome] ⇌ Tetradecanoyl-carnitine [peroxisome] + Carnitine [cytoplasm] | several | - | - | -
Carnitine transport reaction | Tetradecenoyl-carnitine [cytoplasm] + Carnitine [peroxisome] ⇌ Tetradecenoyl-carnitine [peroxisome] + Carnitine [cytoplasm] | several | - | - | -
Carnitine transport reaction | Pentadecanoyl-carnitine [cytoplasm] + Carnitine [peroxisome] ⇌ Pentadecanoyl-carnitine [peroxisome] + Carnitine [cytoplasm] | several | - | - | -
Carnitine transport reaction | Hexadecanoyl-carnitine [cytoplasm] + Carnitine [peroxisome] ⇌ Hexadecanoyl-carnitine [peroxisome] + Carnitine [cytoplasm] | several | - | - | -
Carnitine transport reaction | Hexadecenoyl-carnitine [cytoplasm] + Carnitine [peroxisome] ⇌ Hexadecenoyl-carnitine [peroxisome] + Carnitine [cytoplasm] | several | - | - | -
Carnitine transport reaction | Hexadecadienoyl-carnitine [cytoplasm] + Carnitine [peroxisome] ⇌ Hexadecadienoyl-carnitine [peroxisome] + Carnitine [cytoplasm] | several | - | - | -
Carnitine transport reaction | Heptadecanoyl-carnitine [cytoplasm] + Carnitine [peroxisome] ⇌ Heptadecanoyl-carnitine [peroxisome] + Carnitine [cytoplasm] | several | - | - | -
Carnitine transport reaction | Heptadecenoyl-carnitine [cytoplasm] + Carnitine [peroxisome] ⇌ Heptadecenoyl-carnitine [peroxisome] + Carnitine [cytoplasm] | several | - | - | -
Carnitine transport reaction | Octadecanoyl-carnitine [cytoplasm] + Carnitine [peroxisome] ⇌ Octadecanoyl-carnitine [peroxisome] + Carnitine [cytoplasm] | several | - | - | -
Carnitine transport reaction | Octadecenoyl-carnitine [cytoplasm] + Carnitine [peroxisome] ⇌ Octadecenoyl-carnitine [peroxisome] + Carnitine [cytoplasm] | several | - | - | -
Carnitine transport reaction | Octadecadienoyl-carnitine [cytoplasm] + Carnitine [peroxisome] ⇌ Octadecadienoyl-carnitine [peroxisome] + Carnitine [cytoplasm] | several | - | - | -
Carnitine transport reaction | Octadecatrienoyl-carnitine [cytoplasm] + Carnitine [peroxisome] ⇌ Octadecatrienoyl-carnitine [peroxisome] + Carnitine [cytoplasm] | several | - | - | -
Carnitine transport reaction | Carnitine [peroxisome] + Propanoyl-carnitine [cytoplasm] ⇌ Carnitine [cytoplasm] + Propanoyl-carnitine [peroxisome] | several | - | - | -
Carnitine transport reaction | Carnitine [mitochondria] + Propanoyl-carnitine [cytoplasm] ⇌ Carnitine [cytoplasm] + Propanoyl-carnitine [mitochondria] | several | - | - | -
Carnitine transport reaction | Acetyl-carnitine [cytoplasm] + Carnitine [peroxisome] ⇌ Carnitine [cytoplasm] + Acetyl-carnitine [peroxisome] | several | - | - | -
Carnitine transport reaction | Tetradecanoyl-carnitine [cytoplasm] + Carnitine [mitochondria] → Carnitine [cytoplasm] + Tetradecanoyl-carnitine [mitochondria] | several | - | 1184557 | -
Carnitine transport reaction | Tetradecenoyl-carnitine [cytoplasm] + Carnitine [mitochondria] → Carnitine [cytoplasm] + Tetradecenoyl-carnitine [mitochondria] | several | - | 1184557 | -
Carnitine transport reaction | Pentadecanoyl-carnitine [cytoplasm] + Carnitine [mitochondria] → Carnitine [cytoplasm] + Pentadecanoyl-carnitine [mitochondria] | several | - | 1184557 | -
Carnitine transport reaction | Hexadecanoyl-carnitine [cytoplasm] + Carnitine [mitochondria] → Carnitine [cytoplasm] + Hexadecanoyl-carnitine [mitochondria] | several | - | 1184557 | -
Carnitine transport reaction | Hexadecenoyl-carnitine [cytoplasm] + Carnitine [mitochondria] → Carnitine [cytoplasm] + Hexadecenoyl-carnitine [mitochondria] | several | - | 1184557 | -
Carnitine transport reaction | Hexadecadienoyl-carnitine [cytoplasm] + Carnitine [mitochondria] → Carnitine [cytoplasm] + Hexadecadienoyl-carnitine [mitochondria] | several | - | 1184557 | -
Carnitine transport reaction | Heptadecanoyl-carnitine [cytoplasm] + Carnitine [mitochondria] → Carnitine [cytoplasm] + Heptadecanoyl-carnitine [mitochondria] | several | - | 1184557 | -
Carnitine transport reaction | Heptadecenoyl-carnitine [cytoplasm] + Carnitine [mitochondria] → Carnitine [cytoplasm] + Heptadecenoyl-carnitine [mitochondria] | several | - | 1184557 | -
Carnitine transport reaction | Octadecanoyl-carnitine [cytoplasm] + Carnitine [mitochondria] → Carnitine [cytoplasm] + Octadecanoyl-carnitine [mitochondria] | several | - | 1184557 | -
Carnitine transport reaction | Octadecenoyl-carnitine [cytoplasm] + Carnitine [mitochondria] → Carnitine [cytoplasm] + Octadecenoyl-carnitine [mitochondria] | several | - | 1184557 | -
Carnitine transport reaction | Octadecadienoyl-carnitine [cytoplasm] + Carnitine [mitochondria] → Carnitine [cytoplasm] + Octadecadienoyl-carnitine [mitochondria] | several | - | 1184557 | -
Carnitine transport reaction | Octadecatrienoyl-carnitine [cytoplasm] + Carnitine [mitochondria] → Carnitine [cytoplasm] + Octadecatrienoyl-carnitine [mitochondria] | several | - | 1184557 | -
Carnitine transport reaction | Nonadecanoyl-carnitine [cytoplasm] + Carnitine [peroxisome] → Nonadecanoyl-carnitine [peroxisome] + Carnitine [cytoplasm] | several | - | 1184557 | -
Carnitine transport reaction | Nonadecenoyl-carnitine [cytoplasm] + Carnitine [peroxisome] → Nonadecenoyl-carnitine [peroxisome] + Carnitine [cytoplasm] | several | - | 1184557 | -
Carnitine transport reaction | Nonadecadienoyl-carnitine [cytoplasm] + Carnitine [peroxisome] → Nonadecadienoyl-carnitine [peroxisome] + Carnitine [cytoplasm] | several | - | 1184557 | -
Carnitine transport reaction | Eicosanoyl-carnitine [cytoplasm] + Carnitine [peroxisome] → Eicosanoyl-carnitine [peroxisome] + Carnitine [cytoplasm] | several | - | 1184557 | -
CDP-diacylglycerol-glycerol-3-phosphate 3-phosphatidyltransferase | Cdp-diacylglycerol used for cardiolipin [mitochondria] + sn-Glycerol 3-phosphate [cytoplasm] → Phosphatidylglycerophosphate used for cardiolipin biosynthesis [mitochondria] + CMP [cytoplasm] | several | 2.7.8.5 | 1228291 | -
Phosphatidylglycerophosphatase | Phosphatidylglycerophosphate used for cardiolipin biosynthesis [mitochondria] + Water [cytoplasm] → Phosphatidylglycerol [mitochondria] + Orthophosphate [cytoplasm] | several | 3.1.3.27 | 1147014 | -
Cardiolipin synthase/CDP-diacylglycerol-glycerol-3-phosphate 3-phosphatidyltransferase | Cdp-diacylglycerol used for cardiolipin [mitochondria] + Phosphatidylglycerol [mitochondria] → Cardiolipin [mitochondria] + CMP [cytoplasm] | several | - | 1122368 | -
Artificial reaction for TGDMIPC | 0.25 Cdp-diacylglycerol used for cardiolipin [mitochondria] + 0.25 Cdp-diacylglycerol used for phosphatidylcholine [cytoplasm] + 0.25 Cdp-diacylglycerol used for phosphatidylethanolamine [cytoplasm] + 0.25 Cdp-diacylglycerol used for phosphatidylserine [cytoplasm] → CDP-diacylglycerol [cytoplasm] | several | - | - | -
r1092 | Carbon dioxide (extracellular) [extracellular] ⇌ Carbon dioxide [cytoplasm] | several | - | - | -
r1093 | Water (extracellular) [extracellular] ⇌ Water [cytoplasm] | several | - | - | -
r1094 | Oxygen (extracellular) [extracellular] ⇌ Oxygen [cytoplasm] | several | - | - | -
r1091 | Hydrogen peroxide (extracellular) [extracellular] ⇌ Hydrogen peroxide [cytoplasm] | several | - | - | -
r1071 | Ethanol (extracellular) [extracellular] ⇌ Ethanol [cytoplasm] | several | - | - | -
r1149 | Ethanol [cytoplasm] ⇌ Ethanol (mitochondrial) [mitochondria] | several | - | - | -
r1141 | Methanol (extracellular) [extracellular] ⇌ Methanol [cytoplasm] | several | - | - | -
r1069 | Acetate (extracellular) [extracellular] ⇌ Acetate [cytoplasm] | several | - | 1141913 | -
r1147 | Acetate [cytoplasm] ⇌ Acetate (mitochondrial) [mitochondria] | several | - | - | -
r1142 | Formate (extracellular) [extracellular] ⇌ Formate [cytoplasm] | several | - | - | -
r1168 | Formate [cytoplasm] ⇌ Formate (mitochondrial) [mitochondria] | several | - | - | -
r1066 | D-Lactate (extracellular) [extracellular] ⇌ D-Lactate [cytoplasm] | several | - | - | -
D-Lactate/Pyruvate antiporter | D-Lactate [cytoplasm] + Pyruvate (mitochondrial) [mitochondria] → (R)-Lactate (mitochondrial) [mitochondria] + Pyruvate [cytoplasm] | several | - | - | -
r1131 | Pyruvate (extracellular) [extracellular] ⇌ Pyruvate [cytoplasm] | several | - | - | -
Mitochondrial pyruvate carrier | Pyruvate [cytoplasm] → Pyruvate (mitochondrial) [mitochondria] | several | - | 1168867 or 1200822 | -
L-Lactate/Pyruvate antiporter | L-Lactate [cytoplasm] + Pyruvate (mitochondrial) [mitochondria] → (S)-Lactate (mitochondrial) [mitochondria] + Pyruvate [cytoplasm] | several | - | - | -
r1065 | L-Lactate (extracellular) [extracellular] ⇌ L-Lactate [cytoplasm] | several | - | - | -
r1150 | Water [cytoplasm] ⇌ Water (mitochondrial) [mitochondria] | several | - | - | -
Mitochondrial membrane ATPase 1 | ATP (mitochondrial) [mitochondria] + 3.88 Proton (mitochondrial) (energy metabolism) [mitochondria] + Water (mitochondrial) [mitochondria] → ADP (mitochondrial) [mitochondria] + 3.88 Proton (energy metabolism) [cytoplasm] + Orthophosphate (mitochondrial) [mitochondria] | several | 3.6.3.6 | 1161943 | -
F1F0-ATPase complex | ADP (mitochondrial) [mitochondria] + 3.88 Proton (energy metabolism) [cytoplasm] + Orthophosphate (mitochondrial) [mitochondria] → ATP (mitochondrial) [mitochondria] + 3.88 Proton (mitochondrial) (energy metabolism) [mitochondria] + Water (mitochondrial) [mitochondria] | several | 3.6.3.14 | 1100163 and 1111336 and 1097533 and 1140627 and 1141943 and 1122208 and 1169518 and 1114867 and 1112302 and 1162228 and 1142800 | -
Complex I Respiratory-chain NADH dehydrogenase (nad5, nuo51, nd4L) | 4 Proton (mitochondrial) (energy metabolism) [mitochondria] + NADH (mitochondrial) [mitochondria] + Ubiquinone (mitochondrial) [mitochondria] → 4 Proton (energy metabolism) [cytoplasm] + NAD+ (mitochondrial) [mitochondria] + Ubiquinol (mitochondrial) [mitochondria] | several | 1.6.5.3 | 1099509 and 1095452 and 1132982 and 1127853 and 1155949 and 1134101 and 1128267 and 1035868 and 1178597 and 1012621 and 1151380 and 1109292 and 1164636 and 1119924 and 128775 and 1146856 and 1154021 and 1131927 | -
Dihydrolipoamide dehydrogenase | 2-Oxoglutarate bound to dihydrolipoyl transsuccinylase [mitochondria] + Coenzyme A [mitochondria] + NAD+ (mitochondrial) [mitochondria] ⇌ Intracellular protons [cytoplasm] + (LipS2)-dihydrolipoyl transsuccinylase [mitochondria] + NADH (mitochondrial) [mitochondria] + Succinyl coenzyme A [mitochondria] | several | 1.8.1.4 | 1109981 | -
Plasma membrane ATPase 1 | ATP [cytoplasm] + 3.88 Intracellular protons [cytoplasm] + Water [cytoplasm] → ADP [cytoplasm] + 3.88 Proton (extracellular) [extracellular] + Orthophosphate [cytoplasm] | several | 3.6.3.6 | 1101973 or 1145226 | -
Potassium-transporting ATPase | ATP [cytoplasm] + Intracellular protons [cytoplasm] + Water [cytoplasm] + Potassium (extracellular) [extracellular] → ADP [cytoplasm] + Proton (extracellular) [extracellular] + Orthophosphate [cytoplasm] + Potassium [cytoplasm] | several | 3.6.3.10 | 1139581 or 1100684 or 1157905 or 1093088 or 1086126 or 1132333 | -
Potassium transport | Potassium [cytoplasm] ⇌ Potassium [mitochondria] | several | - | 1167504 | -
Calcium-transporting ATPase | ATP [cytoplasm] + Intracellular protons [cytoplasm] + Water [cytoplasm] + Calcium cation [extracellular] → ADP [cytoplasm] + Proton (extracellular) [extracellular] + Orthophosphate [cytoplasm] + Calcium cation [cytoplasm] | several | 3.6.3.8 | 1139581 or 1100684 or 1157905 or 1093088 or 1086126 or 1132333 | -
Ca2+ ATPase | ATP [cytoplasm] + Water [cytoplasm] + Calcium cation [cytoplasm] → ADP [cytoplasm] + Orthophosphate [cytoplasm] + Calcium cation [Golgi] | several | - | 40261 | -
V-ATPase | ATP [cytoplasm] + Intracellular protons [cytoplasm] + Water [cytoplasm] → ADP [cytoplasm] + Orthophosphate [cytoplasm] + Vacuolar protons [vacuole] | several | - | 1184650 or 1122656 or 1120924 | -
Remove? - Proton pumping Mitochondrial NADH dehydrogenase that catalyzes the oxidation of cytosolic NADH | 4 Proton (mitochondrial) (energy metabolism) [mitochondria] + NADH [cytoplasm] + Ubiquinone (mitochondrial) [mitochondria] → 4 Proton (energy metabolism) [cytoplasm] + NAD+ [cytoplasm] + Ubiquinol (mitochondrial) [mitochondria] | several | 1.6.5.3 | 1099509 or 1095452 or 1132982 or 1127853 or 1155949 or 1134101 or 1128267 or 1035868 or 1178597 or 1012621 or 1151380 or 1109292 or 1164636 or 1119924 or 128775 or 1146856 or 1131927 | - Closed in the default model.
Ubiquinol-cytochrome c reductase | 2 Ferricytochrome c (mitochondrial) [mitochondria] + 4 Proton (mitochondrial) (energy metabolism) [mitochondria] + Ubiquinol (mitochondrial) [mitochondria] → 2 Ferrocytochrome c (mitochondrial) [mitochondria] + 4 Proton (energy metabolism) [cytoplasm] + Ubiquinone (mitochondrial) [mitochondria] + 2 Proton [mitochondria] | several | 1.10.2.2 | 1099711 and 1187229 and 1106520 and 1139137 and 1100036 and 1126876 | -
Cytochrome c oxidase subunit I (cox5) | 2 Ferrocytochrome c (mitochondrial) [mitochondria] + 4 Proton (mitochondrial) (energy metabolism) [mitochondria] + 0.5 Oxygen (mitochondrial) [mitochondria] + 2 Proton [mitochondria] → 2 Ferricytochrome c (mitochondrial) [mitochondria] + 4 Proton (energy metabolism) [cytoplasm] + Water (mitochondrial) [mitochondria] | several | 1.9.3.1 | 1081811 and 1147844 and 1143806 and 1032669 and 1122799 and 1156745 and 1177078 | -
NADPH-ferrihemoprotein reductase | 2 Ferricytochrome c (mitochondrial) [mitochondria] + NADPH [cytoplasm] → 2 Ferrocytochrome c (mitochondrial) [mitochondria] + 2 Intracellular protons [cytoplasm] + NADP+ [cytoplasm] | several | 1.6.2.4 | 1127358 or 1163830 | -
Phosphate carrier | Orthophosphate (mitochondrial) [mitochondria] ⇌ Orthophosphate [cytoplasm] | several | - | 1102128 | -
r1153 | Oxygen [cytoplasm] ⇌ Oxygen (mitochondrial) [mitochondria] | several | - | - | -
r1152 | Carbon dioxide [cytoplasm] ⇌ Carbon dioxide [mitochondria] | several | - | - | -
r1151 | Ammonia [cytoplasm] ⇌ Ammonia (mitochondrial) [mitochondria] | several | - | - | -
r1014 | Butanoate (extracellular) [extracellular] ⇌ Butanoate [cytoplasm] | several | - | - | -
r1015 | Hexanoate (extracellular) [extracellular] ⇌ Hexanoate [cytoplasm] | several | - | - | -
Fatty acid transport | Hexanoate [cytoplasm] ⇌ Hexanoate [peroxisome] | several | - | - | -
r1016 | Octanoate (extracellular) [extracellular] ⇌ Octanoate [cytoplasm] | several | - | - | -
Fatty acid transport | Octanoate [cytoplasm] ⇌ Octanoate [peroxisome] | several | - | - | -
r1017 | Decanoate (extracellular) [extracellular] ⇌ Decanoate [cytoplasm] | several | - | - | -
Fatty acid transport | Decanoate [cytoplasm] ⇌ Decanoate [peroxisome] | several | - | - | -
r1018 | Dodecanoate (extracellular) [extracellular] ⇌ Dodecanoate [cytoplasm] | several | - | - | -
r1019 | Tetradecanoate (extracellular) [extracellular] ⇌ Myristic acid [cytoplasm] | several | - | - | -
r1020 | Tetradecenoate (extracellular) [extracellular] ⇌ Tetradecenoate [cytoplasm] | several | - | - | -
r1021 | Pentadecanoate (extracellular) [extracellular] ⇌ Pentadecanoate [cytoplasm] | several | - | - | -
r1022 | Hexadecanoate (extracellular) [extracellular] ⇌ Palmitate [cytoplasm] | several | - | - | -
r1023 | Hexadecenoate (extracellular) [extracellular] ⇌ Hexadecenoate; Palmitoleic acid [cytoplasm] | several | - | - | -
r1024 | Hexadecadienoate (extracellular) [extracellular] ⇌ Hexadecadienoate [cytoplasm] | several | - | - | -
r1025 | Heptadecanoate (extracellular) [extracellular] ⇌ Heptadecanoate [cytoplasm] | several | - | - | -
r1026 | Heptadecenoate (extracellular) [extracellular] ⇌ Heptadecenoate [cytoplasm] | several | - | - | -
r1027 | Octadecanoate (extracellular) [extracellular] ⇌ Stearate [cytoplasm] | several | - | - | -
r1028 | Octadecenoate (extracellular) [extracellular] ⇌ Octadecenoate; Oleic acid [cytoplasm] | several | - | - | -
r1029 | Octadecadienoate (extracellular) [extracellular] ⇌ Octadecadienoate; Linoleic acid [cytoplasm] | several | - | - | -
r1030 | Octadecatrienoate (extracellular) [extracellular] ⇌ Octadecatrienoate; α-linolenic acid [cytoplasm] | several | - | - | -
r1031 | Nonadecanoate (extracellular) [extracellular] ⇌ Nonadecanoate [cytoplasm] | several | - | - | -
r1032 | Nonadecenoate (extracellular) [extracellular] ⇌ Nonadecenoate [cytoplasm] | several | - | - | -
r1033 | Nonadecadienoate (extracellular) [extracellular] ⇌ Nonadecadienoate [cytoplasm] | several | - | - | -
r1034 | Eicosanoate (extracellular) [extracellular] ⇌ Eicosanoate [cytoplasm] | several | - | - | -
r2693 | Eicosanoate [cytoplasm] ⇌ Eicosanoate [peroxisome] | several | - | 1212241 or 1157210 or 1182863 | -
ATP permease | ATP (extracellular) [extracellular] ⇌ ATP [cytoplasm] | several | - | - | -
AMP permease | AMP (extracellular) [extracellular] ⇌ AMP [cytoplasm] | several | - | - | -
Allantoin permease | Allantoin (extracellular) [extracellular] ⇌ Allantoin [cytoplasm] | several | - | 1124427 | -
Allantoate permease | Allantoate (extracellular) [extracellular] ⇌ Allantoate [cytoplasm] | several | - | 1109185 | -
Hypoxanthine permease | Hypoxanthine (extracellular) [extracellular] ⇌ Hypoxanthine [cytoplasm] | several | - | 1122220 or 41614 or 1115097 | -
Uracil permease | Uracil (extracellular) [extracellular] ⇌ Uracil [cytoplasm] | several | - | 1080533 | -
Uridine permease | Uridine (extracellular) [extracellular] ⇌ Uridine [cytoplasm] | several | - | - | -
adenine permease | Adenine (extracellular) [extracellular] ⇌ Adenine [cytoplasm] | several | - | 1122220 | -
Quinolinate permease | Quinolinate (extracellular) [extracellular] ⇌ Quinolinate [cytoplasm] | several | - | 1146362 | -
Nicotinate permease | Nicotinate (extracellular) [extracellular] ⇌ Nicotinate [cytoplasm] | several | - | - | -
Nicotinamide permease | Nicotinamide (extracellular) [extracellular] ⇌ Nicotinamide [cytoplasm] | several | - | - | -
Xanthine permease | Xanthine (extracellular) [extracellular] ⇌ Xanthine [cytoplasm] | several | - | - | -
L-Kynurenine permease | L-Kynurenine (extracellular) [extracellular] ⇌ L-Kynurenine [cytoplasm] | several | - | - | -
r1214 | 3-cyanopyridine (extracellular) [extracellular] ⇌ 3-cyanopyridine [cytoplasm] | several | - | - | -
Anthranilate transporter | Anthranilate (extracellular) [extracellular] ⇌ Anthranilate [cytoplasm] | several | - | - | -
Phenylacetate transporter | Phenylacetate (extracellular) [extracellular] ⇌ Phenylacetate [cytoplasm] | several | - | - | -
Mandelate-transporter | (R)-Mandelate (extracellular) [extracellular] ⇌ (R)-Mandelate [cytoplasm] | several | - | - | -
Mandelate-transporter | (S)-Mandelate (extracellular) [extracellular] ⇌ (S)-Mandelate [cytoplasm] | several | - | - | -
r1073 | Phenylacetaldehyde (extracellular) [extracellular] ⇌ Phenylacetaldehyde [cytoplasm] | several | - | - | -
benzoate transporter | Benzoic acid (extracellular) [extracellular] ⇌ Benzoic acid [cytoplasm] | several | - | - | -
r1077 | Benzonitrile (extracellular) [extracellular] ⇌ Benzonitrile [cytoplasm] | several | - | - | -
r1084 | 3-Dehydroshikimate (extracellular) [extracellular] ⇌ 3-Dehydroshikimate [cytoplasm] | several | - | - | -
salicylate transporter | Salicylate (extracellular) [extracellular] ⇌ Salicylate [cytoplasm] | several | - | - | -
r1072 | Phenylpyruvate (extracellular) [extracellular] ⇌ Phenylpyruvate [cytoplasm] | several | - | - | -
r1079 | Benzylamine (extracellular) [extracellular] ⇌ Benzylamine [cytoplasm] | several | - | - | -
r1083 | Resorcinol (extracellular) [extracellular] ⇌ Resorcinol [cytoplasm] | several | - | - | -
r1272 | 4-Coumarate (extracellular) [extracellular] ⇌ 4-Coumarate [cytoplasm] | several | - | - | -
r1197 | Dimethylterephthalate (extracellular) [extracellular] ⇌ Dimethylterephthalate [cytoplasm] | several | - | - | -
r1198 | Terephthalate (extracellular) [extracellular] ⇌ Terephthalate [cytoplasm] | several | - | - | -
r1199 | Protocatechuate (extracellular) [extracellular] ⇌ Protocatechuate [cytoplasm] | several | - | - | -
r1204 | Ferulic acid (extracellular) [extracellular] ⇌ Ferulic acid [cytoplasm] | several | - | - | -
r1205 | Vanillate (extracellular) [extracellular] ⇌ Vanillate [cytoplasm] | several | - | - | -
r1209 | Indole (extracellular) [extracellular] ⇌ Indole [cytoplasm] | several | - | - | -
r1212 | 3-Hydroxybenzoate (extracellular) [extracellular] ⇌ 3-Hydroxybenzoate [cytoplasm] | several | - | - | -
r1190 | Butylamine [cytoplasm] ⇌ Butylamine (extracellular) [extracellular] | several | - | - | -
r1223 | Pentylamine [cytoplasm] ⇌ Pentylamine (extracellular) [extracellular] | several | - | - | -
r1095 | Orthophosphate (extracellular) [extracellular] ⇌ Orthophosphate [cytoplasm] | several | - | 1221628 | -
r1087 | Ammonia (extracellular) [extracellular] ⇌ Ammonia [cytoplasm] | several | - | - | -
nitrate transporter | Nitrate (extracellular) [extracellular] ⇌ Nitrate [cytoplasm] | several | - | 1096325 | -
Choline sulphate permease | Choline sulfate (extracellular) [extracellular] ⇌ Choline sulfate [cytoplasm] | several | - | - | -
Sulphate permease | Sulfate (extracellular) [extracellular] ⇌ Sulfate [cytoplasm] | several | - | 1115259 or 1101334 | -
r1118 | Dethiobiotin (extracellular) [extracellular] ⇌ Dethiobiotin [cytoplasm] | several | - | - | -
Dethiobiotin transport | Dethiobiotin [cytoplasm] ⇌ Dethiobiotin [mitochondria] | several | - | - | -
r1085 | Urea (extracellular) [extracellular] ⇌ Urea [cytoplasm] | several | - | 1201478 | -
r1181 | Urea [cytoplasm] ⇌ Urea (mitochondrial) [mitochondria] | several | - | - | -
Ochratoxin A exporter | Ochratoxin A [cytoplasm] ⇌ Ochratoxin A (extracellular) [extracellular] | several | - | - | -
r1300 | Glycerone, Dihydroxyacetone (extracellular) [extracellular] ⇌ Glycerone; Dihydroxyacetone [cytoplasm] | several | - | - | -
r1143 | alpha,alpha-Trehalose (extracellular) [extracellular] ⇌ alpha,alpha-Trehalose [cytoplasm] | several | - | 1107775 or 1103259 or 1132584 or 1115058 or 1143908 | -
r1144 | Lactose (extracellular) [extracellular] ⇌ Lactose [cytoplasm] | several | - | - | -
r1145 | Maltose (extracellular) [extracellular] ⇌ Maltose [cytoplasm] | several | - | 1107775 or 1103259 or 1132584 or 1162468 or 1129941 or 1146720 | -
Galactose transport | D-Galactose (extracellular) [extracellular] ⇌ D-Galactose [cytoplasm] | several | - | 1103259 or 200430 or 1123432 or 1129941 or 1220789 or 1183736 or 1121236 or 1114924 or 1115058 | -
r1047a | alpha-D-Glucose (extracellular) [extracellular] ⇌ alpha-D-Glucose [cytoplasm] | several | - | 1227948 or 1103259 or 1183696 or 200430 or 1170183 or 1123432 or 1185720 or 1179236 or 1220789 or 1167780 or 1183736 or 1147030 or 1127368 or 1113865 or 1160771 | -
r1048 | D-Glucose (extracellular) [extracellular] ⇌ D-Glucose [cytoplasm] | several | - | 1170183 | -
r1046 | beta-D-Glucose (extracellular) [extracellular] ⇌ beta-D-Glucose [cytoplasm] | several | - | - | -
Mannose transport | D-Mannose (extracellular) [extracellular] ⇌ D-Mannose [cytoplasm] | several | - | 1103259 or 200430 or 1170183 or 1123432 or 1129941 or 1185720 or 1220789 or 1183736 or 1223378 | -
r1039 | L-Iditol (extracellular) [extracellular] ⇌ L-Iditol [cytoplasm] | several | - | - | -
r1040 | L-Sorbose (extracellular) [extracellular] ⇌ L-Sorbose [cytoplasm] | several | - | - | -
L-Rhamnosen transporter | L-Rhamnose (extracellular) [extracellular] ⇌ L-Rhamnose [cytoplasm] | several | - | 1182623 | -
r1052 | D-Arabinose (extracellular) [extracellular] ⇌ D-Arabinose [cytoplasm] | several | - | - | -
L-Arabinose transport | L-Arabinose (extracellular) [extracellular] ⇌ L-Arabinose [cytoplasm] | several | - | 200430 or 1162468 or 1123432 or 1220789 or 1127368 | -
r1049 | D-Ribose (extracellular) [extracellular] ⇌ D-Ribose [cytoplasm] | several | - | - | -
r1051 | D-Ribulose (extracellular) [extracellular] ⇌ D-Ribulose [cytoplasm] | several | - | - | -
D-Xylose transport | D-Xylose (extracellular) [extracellular] ⇌ D-Xylose [cytoplasm] | several | - | 200430 or 1162468 or 1170183 or 1123432 or 1220789 or 1160771 | -
r1055 | D-Xylulose (extracellular) [extracellular] ⇌ D-Xylulose [cytoplasm] | several | - | - | -
r1056 | L-Xylulose (extracellular) [extracellular] ⇌ L-Xylulose [cytoplasm] | several | - | - | -
r1062 | D-Erythrose (extracellular) [extracellular] ⇌ D-Erythrose [cytoplasm] | several | - | - | -
r1060 | L-Erythrulose (extracellular) [extracellular] ⇌ L-Erythrulose [cytoplasm] | several | - | - | -
r1064 | Glycerol (extracellular) [extracellular] ⇌ Glycerol [cytoplasm] | several | - | 1120611 or 1183736 or 1223378 or 1114924 | -
r1061 | Erythritol (extracellular) [extracellular] ⇌ Erythritol [cytoplasm] | several | - | - | -
r1053 | D-Arabitol (extracellular) [extracellular] ⇌ D-Arabitol [cytoplasm] | several | - | - | -
r1058 | L-Arabitol (extracellular) [extracellular] ⇌ L-Arabitol [cytoplasm] | several | - | - | -
r1050 | Ribitol (extracellular) [extracellular] ⇌ Ribitol [cytoplasm] | several | - | - | -
r1057 | Xylitol (extracellular) [extracellular] ⇌ Xylitol [cytoplasm] | several | - | - | -
r1038 | Galactitol (extracellular) [extracellular] ⇌ Galactitol [cytoplasm] | several | - | - | -
r1043 | D-Mannitol (extracellular) [extracellular] ⇌ D-Mannitol [cytoplasm] | several | - | 1120611 or 210213 or 1164115 | -
r1042 | D-Sorbitol (extracellular) [extracellular] ⇌ D-Sorbitol [cytoplasm] | several | - | - | -
r1139 | (S)-Malate (extracellular) [extracellular] ⇌ (S)-Malate [cytoplasm] | several | - | - | -
r1169 | Citrate (mitochondrial) [mitochondria] + (S)-Malate [cytoplasm] → Citrate [cytoplasm] + (S)-Malate (mitochondrial) [mitochondria] | several | - | 1175582 or 1117437 | -
r1134 | Citrate (extracellular) [extracellular] ⇌ Citrate [cytoplasm] | several | - | - | -
Mitochondrial 2-oxoglutarate/malate carrier | 2-Oxoglutarate (mitochondrial) [mitochondria] + (S)-Malate [cytoplasm] ⇌ 2-Oxoglutarate [cytoplasm] + (S)-Malate (mitochondrial) [mitochondria] | several | - | 1180911 | -
r1138 | 2-Oxoglutarate (extracellular) [extracellular] ⇌ 2-Oxoglutarate [cytoplasm] | several | - | - | -
r1172 | 2-Oxoglutarate [cytoplasm] ⇌ 2-Oxoglutarate (mitochondrial) [mitochondria] | several | - | 1119785 | -
r1170 | cis-Aconitate (mitochondrial) [mitochondria] + (S)-Malate [cytoplasm] → cis-Aconitate [cytoplasm] + (S)-Malate (mitochondrial) [mitochondria] | several | - | - | -
r1137 | cis-Aconitate [extracellular] ⇌ cis-Aconitate [cytoplasm] | several | - | - | -